L-lysine degradation via saccharopine pathway in Paenibacillus ginsengarvi

Class: Amino-acid degradation. Proteins placed by automatic annotation (unreviewed entries).

Sub-pathway: glutaryl-CoA from L-lysine
Step 6 of 6: dihydrolipoyllysine-residue succinyltransferase (EC 2.3.1.61). Genes: odhB (D7M11_22010, A0A3B0C7Y3)
  N(6)-[(R)-dihydrolipoyl]-L-lysyl-[protein] + succinyl-CoA = N(6)-[(R)-S(8)-succinyldihydrolipoyl]-L-lysyl-[protein] + CoA [RHEA:15213]
